# Coenzyme metabolism > S-adenosyl methionine (SAM) cycle

Organism: Olea europaea
Source: MapMan bin assignment (PLAZA 5.0)

Coenzyme metabolism > S-adenosyl methionine (SAM) cycle > S-adenosyl methionine synthetase (12):
Oeu000086.1 Oeu000087.1 Oeu005027.1 Oeu013539.1 Oeu027968.9 Oeu030888.1 Oeu036642.1 Oeu044757.4 Oeu045233.2 Oeu052580.1 Oeu055274.1 Oeu056535.1

Coenzyme metabolism > S-adenosyl methionine (SAM) cycle > S-adenosyl homocysteine hydrolase (3):
- Oeu002928.1
- Oeu043436.1
- Oeu056424.3

Identifier: 7.3
Parent bin: Coenzyme metabolism
Child terms with annotated genes: Coenzyme metabolism > S-adenosyl methionine (SAM) cycle > S-adenosyl methionine synthetase (12); Coenzyme metabolism > S-adenosyl methionine (SAM) cycle > S-adenosyl homocysteine hydrolase (3)
